# Thiamine metabolism - Bordetella bronchiseptica S798
KEGG pathway bbx00730
Organism: Bordetella bronchiseptica S798 (Prokaryotes > Bacteria > Betaproteobacteria > Bordetella)
Derived from the reference map by orthology, which does not show that the pathway is active here.
Class: Metabolism > Metabolism of cofactors and vitamins

[Thiamine biosynthesis, prokaryotes, AIR (+ DXP/tyrosine) => TMP/TPP (module M00127, partly present)]
Step 1: Sulfur-carrier protein => Adenylyl-[sulfur-carrier protein]. Reaction R07459. No gene is listed for this step.
Step 2: Adenylyl-[sulfur-carrier protein] => Thiocarboxy-[sulfur-carrier protein]. Reaction R07461. No gene is listed for this step.
Step 3: New starting compound: L-Tyrosine => Iminoglycine. Reaction R10246. No gene is listed for this step.
Step 4: 1-Deoxy-D-xylulose 5-phosphate + Iminoglycine + Thiocarboxy-[sulfur-carrier protein] => 2-[(2R,5Z)-2-Carboxy-4-methylthiazol-5(2H)-ylidene]ethyl phosphate. 1-Deoxy-D-xylulose 5-phosphate + Iminoglycine + Thiocarboxy-[sulfur-carrier protein] <=> 2-[(2R,5Z)-2-Carboxy-4-methylthiazol-5(2H)-ylidene]ethyl phosphate + Sulfur-carrier protein + 2 H2O (R10247, EC 2.8.1.10). Catalysed by thiazole synthase: thiG (BBS798_4236).
Step 5: 2-[(2R,5Z)-2-Carboxy-4-methylthiazol-5(2H)-ylidene]ethyl phosphate => 2-(2-Carboxy-4-methylthiazol-5-yl)ethyl phosphate. Reaction R09977. No gene is listed for this step.
Step 6: New starting compound: Aminoimidazole ribotide => 4-Amino-2-methyl-5-(phosphooxymethyl)pyrimidine. Aminoimidazole ribotide + S-Adenosyl-L-methionine <=> 4-Amino-2-methyl-5-(phosphooxymethyl)pyrimidine + 5'-Deoxyadenosine + L-Methionine + Formate + CO (R03472, EC 4.1.99.17). Catalysed by phosphomethylpyrimidine synthase: thiC (BBS798_0299).
Step 7: 4-Amino-2-methyl-5-(phosphooxymethyl)pyrimidine => 4-Amino-5-hydroxymethyl-2-methylpyrimidine diphosphate. ATP + 4-Amino-2-methyl-5-(phosphooxymethyl)pyrimidine <=> ADP + 4-Amino-5-hydroxymethyl-2-methylpyrimidine diphosphate (R04509, EC 2.7.4.7). Catalysed by hydroxymethylpyrimidine/phosphomethylpyrimidine kinase: thiD (BBS798_4184), thiD (BBS798_4237).
Step 8: 4-Amino-5-hydroxymethyl-2-methylpyrimidine diphosphate + 2-(2-Carboxy-4-methylthiazol-5-yl)ethyl phosphate => Thiamin monophosphate. 4-Amino-5-hydroxymethyl-2-methylpyrimidine diphosphate + 2-(2-Carboxy-4-methylthiazol-5-yl)ethyl phosphate <=> Thiamin monophosphate + Diphosphate + CO2 (R10712, EC 2.5.1.3). Catalysed by thiamine-phosphate pyrophosphorylase: thiE (BBS798_4185).
Step 9: Thiamin monophosphate => Thiamin diphosphate. ATP + Thiamin monophosphate <=> ADP + Thiamin diphosphate (R00617, EC 2.7.4.16). Catalysed by thiamine-monophosphate kinase: thiL (BBS798_0926).

[Thiamine salvage pathway, HMP/HET => TMP (module M00899, partly present)]
Step 1: 5-(2-Hydroxyethyl)-4-methylthiazole => 4-Methyl-5-(2-phosphooxyethyl)thiazole. Reaction R04448. No gene is listed for this step.
Step 2: New starting compound: 4-Amino-5-hydroxymethyl-2-methylpyrimidine => 4-Amino-2-methyl-5-(phosphooxymethyl)pyrimidine. ATP + 4-Amino-5-hydroxymethyl-2-methylpyrimidine <=> ADP + 4-Amino-2-methyl-5-(phosphooxymethyl)pyrimidine (R03471, EC 2.7.1.49). Catalysed by hydroxymethylpyrimidine/phosphomethylpyrimidine kinase: thiD.
Step 3: 4-Amino-2-methyl-5-(phosphooxymethyl)pyrimidine => 4-Amino-5-hydroxymethyl-2-methylpyrimidine diphosphate. Reaction R04509 (thiD), as in step 7 of module M00127.
Step 4: 4-Amino-5-hydroxymethyl-2-methylpyrimidine diphosphate + 4-Methyl-5-(2-phosphooxyethyl)thiazole => Thiamin monophosphate. 4-Amino-5-hydroxymethyl-2-methylpyrimidine diphosphate + 4-Methyl-5-(2-phosphooxyethyl)thiazole <=> Diphosphate + Thiamin monophosphate (R03223, EC 2.5.1.3). Catalysed by thiamine-phosphate pyrophosphorylase: thiE.

[Further reactions]
* Thiamin monophosphate => Thiamine. Thiamin monophosphate + H2O <=> Thiamine + Orthophosphate (R02135, EC 3.1.3.100). Catalysed by ribosome biogenesis GTPase / thiamine phosphate phosphatase: BBS798_3272.
* Thiamin diphosphate => Thiamin monophosphate. Thiamin diphosphate + H2O <=> Thiamin monophosphate + Orthophosphate (R00615, EC 3.6.1.-). Catalysed by ribosome biogenesis GTPase / thiamine phosphate phosphatase: BBS798_3272.
* Thiamin diphosphate => Thiamin triphosphate. Thiamin diphosphate + ADP <=> Thiamin triphosphate + AMP (R11319, EC 2.7.4.3). Catalysed by adenylate kinase: adk (BBS798_1906).
* D-Glyceraldehyde 3-phosphate + Pyruvate => 1-Deoxy-D-xylulose 5-phosphate. Pyruvate + D-Glyceraldehyde 3-phosphate <=> 1-Deoxy-D-xylulose 5-phosphate + CO2 (R05636, EC 2.2.1.7). Catalysed by 1-deoxy-D-xylulose-5-phosphate synthase: dxs (BBS798_1813).
* [Enzyme]-cysteine + L-Cysteine => [Enzyme]-S-sulfanylcysteine. [Enzyme]-cysteine + L-Cysteine <=> [Enzyme]-S-sulfanylcysteine + L-Alanine (R07460, EC 2.8.1.7). Catalysed by cysteine desulfurase: iscS (BBS798_2115).
